L-kynurenine degradation in Flavobacterium oncorhynchi

Class: Amino-acid degradation. Proteins placed by automatic annotation (unreviewed entries).

Sub-pathway: L-alanine and anthranilate from L-kynurenine
Step 1 of 1: kynureninase (EC 3.7.1.3). Genes: kynU (B0A75_10595, A0A226I1K0)
  3-hydroxy-L-kynurenine + H2O = 3-hydroxyanthranilate + L-alanine + H(+) [RHEA:25143]
  L-kynurenine + H2O = anthranilate + L-alanine + H(+) [RHEA:16813]
